One subsystem of EMBL GEMs Allofustis seminis DSM 15817, a genome-scale metabolic model of Allofustis seminis DSM 15817: 8 reactions and 6 genes.
The model file names no subsystems; reactions are grouped by the subsystem or pathway that their identifiers have in BiGG, VMH, KEGG or MetaCyc, so a group may be only a fragment of its pathway.

reaction | equation | compartment | EC | gene rule | PMID
Acetate kinase | Acetate + ATP ⇌ Acetyl phosphate + ADP | cytosol | 2.7.2.15 | WP_018658869.1 | -
Phosphotransacetylase | Acetyl-CoA + Phosphate ⇌ Acetyl phosphate + CoA | cytosol | 2.3.1.8 | WP_018659982.1 | -
D-Lactaldehyde NAD+ oxidoreductase (glutathione-formylating) | Reduced glutathione + D-Lactaldehyde + NAD+ ⇌ H+ + (R)-S-Lactoylglutathione + NADH | cytosol | - | - | -
D-lactate dehydrogenase | D-Lactate + NAD+ ⇌ H+ + NADH + Pyruvate | cytosol | 1.1.1.28 | WP_018659049.1 | -
Pyruvate formate lyase | CoA + Pyruvate → Acetyl-CoA + Formate | cytosol | 2.3.1.54 | WP_018658782.1 | -
Acetaldehyde dehydrogenase (acetylating) | Acetaldehyde + CoA + NAD+ ⇌ Acetyl-CoA + H+ + NADH | cytosol | 1.2.1.10 | WP_018658808.1 | -
Alcohol dehydrogenase  reverse rxn  acetaldehyde   ethanol | Acetaldehyde + H+ + NADH → Ethanol + NAD+ | cytosol | 1.1.1.71 | WP_026314309.1 | -
Alcohol dehydrogenase (ethanol) | Ethanol + NAD+ ⇌ Acetaldehyde + H+ + NADH | cytosol | 1.1.1.71 | WP_026314309.1 | -

Subsystem: Pyruvate metabolism